Peptidoglycan biosynthesis in Verminephrobacter eiseniae EF01-2

Class: Cell wall biogenesis. Proteins placed by automatic annotation (unreviewed entries).

Member: UDP-N-acetylmuramate dehydrogenase (EC 1.3.1.98). Genes: murB (Veis_3463, A1WNH7)
  UDP-N-acetyl-alpha-D-muramate + NADP(+) = UDP-N-acetyl-3-O-(1-carboxyvinyl)-alpha-D-glucosamine + NADPH + H(+) [RHEA:12248]
Member: glutamate racemase (EC 5.1.1.3). Genes: murI (Veis_3213, A1WMT6)
  L-glutamate = D-glutamate [RHEA:12813]
Member: UDP-N-acetylmuramoyl-L-alanine--D-glutamate ligase (EC 6.3.2.9). Genes: murD (Veis_4568, A1WRK9)
  UDP-N-acetyl-alpha-D-muramoyl-L-alanine + D-glutamate + ATP = UDP-N-acetyl-alpha-D-muramoyl-L-alanyl-D-glutamate + ADP + phosphate + H(+) [RHEA:16429]
Member: UDP-N-acetylmuramoyl-L-alanyl-D-glutamate--2,6-diaminopimelate ligase (EC 6.3.2.13). Genes: murE (Veis_4565, A1WRK6)
  UDP-N-acetyl-alpha-D-muramoyl-L-alanyl-D-glutamate + meso-2,6-diaminopimelate + ATP = UDP-N-acetyl-alpha-D-muramoyl-L-alanyl-gamma-D-glutamyl-meso-2,6-diaminopimelate + ADP + phosphate + H(+) [RHEA:23676]
Member: peptidoglycan glycosyltransferase (EC 2.4.99.28). Genes: Veis_0023 (A1WDV9), mrdB (Veis_2191, A1WJY2), mtgA (Veis_2198, A1WJY9), ftsW (Veis_4569, A1WRL0)
  [GlcNAc-(1->4)-Mur2Ac(oyl-L-Ala-gamma-D-Glu-L-Lys-D-Ala-D-Ala)](n)-di-trans,octa-cis-undecaprenyl diphosphate + beta-D-GlcNAc-(1->4)-Mur2Ac(oyl-L-Ala-gamma-D-Glu-L-Lys-D-Ala-D-Ala)-di-trans,octa-cis-undecaprenyl diphosphate = [GlcNAc-(1->4)-Mur2Ac(oyl-L-Ala-gamma-D-Glu-L-Lys-D-Ala-D-Ala)](n+1)-di-trans,octa-cis-undecaprenyl diphosphate + di-trans,octa-cis-undecaprenyl diphosphate + H(+) [RHEA:23708]
Member: UDP-N-acetylmuramoyl-tripeptide--D-alanyl-D-alanine ligase (EC 6.3.2.10). Genes: murF (Veis_4566, A1WRK7)
  D-alanyl-D-alanine + UDP-N-acetyl-alpha-D-muramoyl-L-alanyl-gamma-D-glutamyl-meso-2,6-diaminopimelate + ATP = UDP-N-acetyl-alpha-D-muramoyl-L-alanyl-gamma-D-glutamyl-meso-2,6-diaminopimeloyl-D-alanyl-D-alanine + ADP + phosphate + H(+) [RHEA:28374]
Other members. Genes: Veis_1254 (A1WHB5), mrdA (Veis_1607, A1WIA8), murJ (Veis_1776, A1WIS3), ftsI (Veis_4564, A1WRK5)
